MapMan bin: Cellular respiration > oxidative phosphorylation > ATP synthase complex > membrane MF0 subcomplex > subunit A6L
Species: Oropetium thomaeum
Database: MapMan bin assignment (PLAZA 5.0)
Identifier: 2.4.6.1.6
Parent bin: Cellular respiration > oxidative phosphorylation > ATP synthase complex > membrane MF0 subcomplex

Genes assigned to this bin (2):
- Ot_Un163_gn40372
- Ot_Un164_gn40404
